1-deoxy-D-xylulose 5-phosphate biosynthesis in Bacillus manliponensis

Class: Metabolic intermediate biosynthesis. Proteins placed by automatic annotation (unreviewed entries).

Sub-pathway: 1-deoxy-D-xylulose 5-phosphate from D-glyceraldehyde 3-phosphate and pyruvate
Step 1 of 1: 1-deoxy-D-xylulose-5-phosphate synthase (EC 2.2.1.7). Genes: dxs (BAMA_10245, A0A073K3V5)
  D-glyceraldehyde 3-phosphate + pyruvate + H(+) = 1-deoxy-D-xylulose 5-phosphate + CO2 [RHEA:12605]
